Siroheme biosynthesis in Alloalcanivorax dieselolei B5

Class: Porphyrin-containing compound metabolism. Proteins placed by automatic annotation (unreviewed entries).

Sub-pathway: precorrin-2 from uroporphyrinogen III
Step 1 of 1: uroporphyrinogen-III C-methyltransferase (EC 2.1.1.107); sirohydrochlorin ferrochelatase (EC 4.99.1.4); precorrin-2 dehydrogenase (EC 1.3.1.76). Genes: cysG (B5T_01998, K0CF47)
  uroporphyrinogen III + 2 S-adenosyl-L-methionine = precorrin-2 + 2 S-adenosyl-L-homocysteine + H(+) [RHEA:32459]
  siroheme + 2 H(+) = sirohydrochlorin + Fe(2+) [RHEA:24360]
  precorrin-2 + NAD(+) = sirohydrochlorin + NADH + 2 H(+) [RHEA:15613]
